# Enzyme classification > EC_4 lyases > EC_4.3 carbon-nitrogen lyase

Organism: Lonicera japonica
Source: MapMan bin assignment (PLAZA 5.0)

Genes assigned to this bin (38):
- Lj1A1099G43
- Lj1A1099T49
- Lj1A1102T22
- Lj1A343T33
- Lj1A350T40
- Lj1C1100T8
- Lj1C350T4
- Lj1P1096T54
- Lj2A948T38
- Lj3A28T28
- Lj3A876G41
- Lj3A876G42
- Lj3A8T27
- Lj3C1T8
- Lj3P120T3
- Lj4A232T46
- Lj4C232G6
- Lj4C232T3
- Lj5A139T78
- Lj5A139T79
- Lj5A139T80
- Lj5A140T85
- Lj5A140T87
- Lj5A140T88
- Lj5C139T12
- Lj5C139T13
- Lj5C140T2
- Lj5C140T6
- Lj5C368T10
- Lj7A688T74
- Lj9A435G82
- Lj9A435G86
- Lj9A435T85
- Lj9A435T86
- Lj9A435T87
- Lj9C436G6
- Lj9C436G7
- Lju4101A0T9

Identifier: 50.4.3
Parent bin: Enzyme classification > EC_4 lyases
